One subsystem of EMBL GEMs Thiothrix lacustris DSM 21227, a genome-scale metabolic model of Thiothrix lacustris DSM 21227: 12 reactions and 18 genes.
The model file names no subsystems; reactions are grouped by the subsystem or pathway that their identifiers have in BiGG, VMH, KEGG or MetaCyc, so a group may be only a fragment of its pathway.

1. Alanyl aminopeptidase (cys-gly), EC 3.4.13.18
   Cys-Gly + H2O => L-Cysteine + Glycine  (cytosol)
   Genes: WP_028487559.1 or WP_028487600.1 or WP_028489088.1 or WP_028489745.1

2. Cysteine Desulfhydrase, EC 4.4.1.8
   L-Cysteine + H2O => Hydrogen sulfide + Ammonium + Pyruvate  (cytosol)
   Genes: WP_038141826.1

3. Cysteine synthase, EC 2.5.1.65
   O-Acetyl-L-serine + Hydrogen sulfide => Acetate + L-Cysteine + H+  (cytosol)
   Genes: WP_028488205.1

4. Cysteine desulfurase
   L-Cysteine => L-Alanine + Sulfur  (cytosol)
   Genes: WP_028489745.1

5. Sulfate adenyltransferase, EC 2.7.7.4
   ATP + GTP + H2O + Sulfate => Adenosine 5'-phosphosulfate + GDP + Phosphate + Diphosphate  (cytosol)
   Genes: WP_028489193.1 or (WP_028488294.1 and WP_028488295.1)

6. Adenylyl-sulfate kinase, EC 2.7.1.25
   Adenosine 5'-phosphosulfate + ATP => ADP + H+ + 3'-Phosphoadenylyl sulfate  (cytosol)
   Genes: WP_051542682.1 or (WP_028488294.1 and WP_028488295.1)

7. Phosphoadenylyl-sulfate reductase (thioredoxin), EC 1.8.4.8
   3'-Phosphoadenylyl sulfate + Reduced thioredoxin => 2 H+ + Adenosine 3',5'-bisphosphate + Sulfite + Oxidized thioredoxin  (cytosol)
   Genes: WP_028487506.1 or WP_028489406.1 or WP_028490433.1

8. 3',5'-bisphosphate nucleotidase, EC 3.1.3.7
   H2O + Adenosine 3',5'-bisphosphate => AMP + Phosphate  (cytosol)
   Genes: WP_028490045.1

9. Phosphoadenylyl-sulfate reductase (glutaredoxin), EC 1.8.4.8
   Glutaredoxin (reduced) + 3'-Phosphoadenylyl sulfate => Glutaredoxin (oxidized) + 2 H+ + Adenosine 3',5'-bisphosphate + Sulfite  (cytosol)
   Genes: WP_028488171.1 or WP_028489312.1

10. Serine O-acetyltransferase, EC 2.3.1.30
   Acetyl-CoA + L-Serine <=> O-Acetyl-L-serine + CoA  (cytosol)
   Genes: WP_028489743.1

11. O-acetyl-L-serine sulfhydrylase, EC 2.5.1.47
   O-Acetyl-L-serine + Thiosulfate => Acetate + S-Sulfo-L-cysteine  (cytosol)
   Genes: WP_028488390.1

12. S-sulfo-L-cysteine sulfite lyase
   2 Reduced glutathione + S-Sulfo-L-cysteine => L-Cysteine + Oxidized glutathione + H+ + Sulfite  (cytosol)

Genes: WP_051542682.1, WP_028488294.1, WP_028488295.1, WP_028487559.1, WP_028487600.1, WP_028489088.1, WP_028489745.1, WP_028490045.1, WP_038141826.1, WP_028488205.1, WP_028487506.1, WP_028489406.1, WP_028490433.1, WP_028488171.1, WP_028489312.1, WP_028489193.1, WP_028489743.1, WP_028488390.1

Subsystem: Cysteine Metabolism